Peptidoglycan recycling in Vibrio parahaemolyticus RIMD 2210633

Class: Cell wall biogenesis. Proteins placed by automatic annotation (unreviewed entries).

Member: UDP-N-acetylmuramate L-alanyl-gamma-D-glutamyl-meso-2,6-diaminoheptanedioate ligase (EC 6.3.2.45). Genes: mpl (VP0314, Q87SV8)
  UDP-N-acetyl-alpha-D-muramate + L-alanyl-gamma-D-glutamyl-meso-2,6-diaminopimelate + ATP = UDP-N-acetyl-alpha-D-muramoyl-L-alanyl-gamma-D-glutamyl-meso-2,6-diaminopimelate + ADP + phosphate + H(+) [RHEA:29563]
Other members. Genes: nagZ (VP0545, Q87S79)
